Organism: Isoalcanivorax pacificus W11-5. Proteins placed by automatic annotation (unreviewed entries).

Sub-pathway: D-alanine from L-alanine
Step 1 of 1: alanine racemase (EC 5.1.1.1). Genes: S7S_15630 (A0A0B4XSW5)
  L-alanine = D-alanine [RHEA:20249]

Pathway: D-alanine biosynthesis (amino-acid biosynthesis) in Isoalcanivorax pacificus W11-5.
